Organism: Setaria italica
Source: SetariaCyc table of 20230103 (computationally predicted pathway/genome database)

Reaction steps:
1. (1S,2R)-1-C-(indol-3-yl)glycerol 3-phosphate => indole + D-glyceraldehyde 3-phosphate (EC 4.1.2.8)
   enzyme: indoleglycerol phosphate aldolase, encoded by Seita.9G054900, Seita.9G055000, Seita.9G055400, Seita.9G055100, Seita.6G072900, Seita.4G209000, Seita.2G057700
2. indole + dioxygen + a reduced [NADPH-hemoprotein reductase] => indolin-2-one + an oxidized [NADPH-hemoprotein reductase] + H2O (EC 1.14.14.153)
   enzyme: indole monooxygenase, encoded by Seita.6G097600, Seita.7G155300, Seita.7G155400, Seita.7G031500, Seita.7G155100, Seita.8G204300, Seita.8G235400, Seita.8G202500, Seita.8G126800
3. indolin-2-one + dioxygen + a reduced [NADPH-hemoprotein reductase] => 3-hydroxyindolin-2-one + an oxidized [NADPH-hemoprotein reductase] + H2O (EC 1.14.14.157)
   enzyme: indolin-2-one monooxygenase, encoded by Seita.5G084700, Seita.1G132500, Seita.6G003900, Seita.6G061000, Seita.6G097500, Seita.7G155000, Seita.8G188500, Seita.8G236100
4. 3-hydroxyindolin-2-one + dioxygen + a reduced [NADPH-hemoprotein reductase] => HBOA + an oxidized [NADPH-hemoprotein reductase] + H2O (EC 1.14.14.109)
   enzyme: 3-hydroxyindolin-2-one monooxygenase, encoded by Seita.5G085000, Seita.6G004000, Seita.6G004100, Seita.7G065000, Seita.8G132600
5. HBOA + dioxygen + a reduced [NADPH-hemoprotein reductase] => DIBOA + an oxidized [NADPH-hemoprotein reductase] + H2O + H+ (EC 1.14.14.110)
   no enzyme is linked to this step in the database
6. UDP-α-D-glucose + DIBOA => DIBOA-β-D-glucoside + UDP (EC 2.4.1.202)
   enzyme: DIBOA 2-D-glucosyltransferase, encoded by Seita.9G029200, Seita.9G029500, Seita.9G029300, Seita.9G029400, Seita.6G073100, Seita.6G104300, Seita.6G073000, Seita.2G093300, Seita.2G092900, Seita.2G093800, Seita.2G092400, Seita.2G094600, Seita.2G093000, Seita.2G093400, Seita.2G093200, Seita.2G093100, Seita.2G093600, Seita.2G092700

Genes (47): Seita.9G054900, Seita.9G055000, Seita.9G055400, Seita.9G055100, Seita.6G072900, Seita.4G209000, Seita.2G057700, Seita.6G097600, Seita.7G155300, Seita.7G155400, Seita.7G031500, Seita.7G155100, Seita.8G204300, Seita.8G235400, Seita.8G202500, Seita.8G126800, Seita.5G084700, Seita.1G132500, Seita.6G003900, Seita.6G061000, Seita.6G097500, Seita.7G155000, Seita.8G188500, Seita.8G236100, Seita.5G085000, Seita.6G004000, Seita.6G004100, Seita.7G065000, Seita.8G132600, Seita.9G029200, Seita.9G029500, Seita.9G029300, Seita.9G029400, Seita.6G073100, Seita.6G104300, Seita.6G073000, Seita.2G093300, Seita.2G092900, Seita.2G093800, Seita.2G092400, Seita.2G094600, Seita.2G093000, Seita.2G093400, Seita.2G093200, Seita.2G093100, Seita.2G093600, Seita.2G092700

Pathway name: DIBOA-glucoside biosynthesis

Identifier: PWY-6949
Synonyms: DIBOA biosynthesis; DIBOA-Glc biosynthesis
Pathway class: Phytoalexin Biosynthesis
Part of: superpathway of benzoxazinoid glucosides biosynthesis
Linked pathways: DIMBOA-glucoside biosynthesis
Expected taxonomic range: Magnoliopsida
Expected taxonomic range: Magnoliopsida
References: PMID 11556781, 10385992, 12620350, 9235894, 18192444, 19577780, 10804466, 12239364

Summary (from the reference record of this pathway):
General Background Benzoxazinoids were identified in the early 1960s as secondary metabolites of the grasses (including the major agricultural crops maize (Zea mays), wheat (Triticum aestivum), and rye (Secale cereale)) that function as natural pesticides and exhibit allelopathic properties [PMID 10804466]. Benzoxazinoids are synthesized in two subfamilies of the Poaceae and sporadically in single species of the dicots [PMID 19577780]. They play an important role in defense against pests such as insects, pathogenic fungi and bacteria. The most common benzoxazinoids are DIBOA and DIMBOA. Since the aglycone benzoxazinoids are autotoxic, they are stored in glucosylated forms that have reduced chemical reactivity [PMID 10804466]. The glucosides are stored in the vacuoles [PMID 12239364]. This allows the plants to store the toxic compounds in anticipation of pathogen attacks, prompting the suggestion to name these compounds "phytoanticipins". About This Pathway The synthesis of benzoxazinoids starts with the cleavage of indole-3-glycerol phosphate (an intermediate in tryptophan biosynthesis) to form indole. Indole is a volatile compound and can be used, in conjunction with several terpenoids, to form cocktails of volatile products that are used in parasitic defense [PMID 11556781]. However, indole can be directed to the pathway described here, where is it converted into benzoxazinoids by a series of cytochrome P450-dependent monooxygenases. In successive reactions catalyzed by Bx2, Bx3, Bx4 and Bx5 four oxygen atoms are introduced into the indole moiety, producing DIBOA, whichis glucosylated by the enzymes Bx8 and Bx9, forming DIBOA-β-D-glucoside. DIBOA is the main benzoxazinoid in barley. Some plants, like maize, continue by modifying DIBOA-β-D-glucoside into DIMBOA-β-D-glucoside. This is described in pathway DIMBOA-glucoside biosynthesis.
